Pentose phosphate pathway in Candidatus Formimonas warabiya

Class: Carbohydrate degradation. Proteins placed by automatic annotation (unreviewed entries).

Sub-pathway: D-glyceraldehyde 3-phosphate and beta-D-fructose 6-phosphate from D-ribose 5-phosphate and D-xylulose 5-phosphate (non-oxidative stage)
Step 2 of 3: transaldolase (EC 2.2.1.2). Genes: tal (DCMF_15540, A0A3G1KU64)
  D-sedoheptulose 7-phosphate + D-glyceraldehyde 3-phosphate = D-erythrose 4-phosphate + beta-D-fructose 6-phosphate [RHEA:17053]
